IMP biosynthesis via de novo pathway in Legionella clemsonensis

Class: Purine metabolism. Proteins placed by automatic annotation (unreviewed entries).

Sub-pathway: IMP from 5-formamido-1-(5-phospho-D-ribosyl)imidazole-4-carboxamide
Step 1 of 1: IMP cyclohydrolase (EC 3.5.4.10); phosphoribosylaminoimidazolecarboxamide formyltransferase (EC 2.1.2.3). Genes: purH (clem_12155, A0A222P577)
  IMP + H2O = 5-formamido-1-(5-phospho-D-ribosyl)imidazole-4-carboxamide [RHEA:18445]
  (6R)-10-formyltetrahydrofolate + 5-amino-1-(5-phospho-beta-D-ribosyl)imidazole-4-carboxamide = 5-formamido-1-(5-phospho-D-ribosyl)imidazole-4-carboxamide + (6S)-5,6,7,8-tetrahydrofolate [RHEA:22192]

Sub-pathway: N(1)-(5-phospho-D-ribosyl)glycinamide from 5-phospho-alpha-D-ribose 1-diphosphate
Step 1 of 2: amidophosphoribosyltransferase (EC 2.4.2.14). Genes: purF (clem_11555, A0A222P4S3)
  5-phospho-beta-D-ribosylamine + L-glutamate + diphosphate = 5-phospho-alpha-D-ribose 1-diphosphate + L-glutamine + H2O [RHEA:14905]
Step 2 of 2: phosphoribosylamine--glycine ligase (EC 6.3.4.13). Genes: purD (clem_11560, A0A222P4S7)
  5-phospho-beta-D-ribosylamine + glycine + ATP = N(1)-(5-phospho-beta-D-ribosyl)glycinamide + ADP + phosphate + H(+) [RHEA:17453]

Sub-pathway: N(2)-formyl-N(1)-(5-phospho-D-ribosyl)glycinamide from N(1)-(5-phospho-D-ribosyl)glycinamide (10-formyl THF route)
Step 1 of 1: phosphoribosylglycinamide formyltransferase 1 (EC 2.1.2.2). Genes: purN (clem_11565, A0A222P4R5)
  N(1)-(5-phospho-beta-D-ribosyl)glycinamide + (6R)-10-formyltetrahydrofolate = N(2)-formyl-N(1)-(5-phospho-beta-D-ribosyl)glycinamide + (6S)-5,6,7,8-tetrahydrofolate + H(+) [RHEA:15053]

Sub-pathway: 5-amino-1-(5-phospho-D-ribosyl)imidazole from N(2)-formyl-N(1)-(5-phospho-D-ribosyl)glycinamide
Step 1 of 2: phosphoribosylformylglycinamidine synthase (EC 6.3.5.3). Genes: purL (clem_11535, A0A222P4Q6)
  N(2)-formyl-N(1)-(5-phospho-beta-D-ribosyl)glycinamide + L-glutamine + ATP + H2O = 2-formamido-N(1)-(5-O-phospho-beta-D-ribosyl)acetamidine + L-glutamate + ADP + phosphate + H(+) [RHEA:17129]
Step 2 of 2: phosphoribosylformylglycinamidine cyclo-ligase (EC 6.3.3.1). Genes: purM (clem_11540, A0A222P4Y3)
  2-formamido-N(1)-(5-O-phospho-beta-D-ribosyl)acetamidine + ATP = 5-amino-1-(5-phospho-beta-D-ribosyl)imidazole + ADP + phosphate + H(+) [RHEA:23032]

Sub-pathway: 5-amino-1-(5-phospho-D-ribosyl)imidazole-4-carboxylate from 5-amino-1-(5-phospho-D-ribosyl)imidazole (N5-CAIR route)
Step 2 of 2: 5-(carboxyamino)imidazole ribonucleotide mutase (EC 5.4.99.18). Genes: purE_1 (clem_11570, A0A222P4T6)
  5-carboxyamino-1-(5-phospho-D-ribosyl)imidazole + H(+) = 5-amino-1-(5-phospho-D-ribosyl)imidazole-4-carboxylate [RHEA:13193]

Sub-pathway: 5-amino-1-(5-phospho-D-ribosyl)imidazole-4-carboxamide from 5-amino-1-(5-phospho-D-ribosyl)imidazole-4-carboxylate
Step 1 of 2: phosphoribosylaminoimidazolesuccinocarboxamide synthase (EC 6.3.2.6). Genes: purC (clem_11550, A0A222P4U6)
  5-amino-1-(5-phospho-D-ribosyl)imidazole-4-carboxylate + L-aspartate + ATP = (2S)-2-[5-amino-1-(5-phospho-beta-D-ribosyl)imidazole-4-carboxamido]succinate + ADP + phosphate + 2 H(+) [RHEA:22628]
Step 2 of 2: adenylosuccinate lyase (EC 4.3.2.2). Genes: purB (clem_09160, A0A222P3H4)
  (2S)-2-[5-amino-1-(5-phospho-beta-D-ribosyl)imidazole-4-carboxamido]succinate = 5-amino-1-(5-phospho-beta-D-ribosyl)imidazole-4-carboxamide + fumarate [RHEA:23920]
  N(6)-(1,2-dicarboxyethyl)-AMP = fumarate + AMP [RHEA:16853]
